MapMan bin: Protein modification > glycosylation > C-linked glycosylation
Species: Saccharum spontaneum
Database: MapMan bin assignment (PLAZA 5.0)
Identifier: 18.1.3
Parent bin: Protein modification > glycosylation
Child terms with annotated genes: Protein modification > glycosylation > C-linked glycosylation > C-glucosyltransferase (CGT) (18)

Protein modification > glycosylation > C-linked glycosylation > C-glucosyltransferase (CGT) (18):
Sspon.08G0009700-2B, Sspon.08G0017150-2B, Sspon.08G0009710-2B, Sspon.08G0030600-1D, Sspon.08G0009700-1A, Sspon.08G0009690-1A, Sspon.08G0009690-1P, Sspon.08G0030610-1D, Sspon.08G0009710-1A, Sspon.08G0009680-2B, Sspon.08G0009690-2B, Sspon.06G0012140-2D, Sspon.06G0012140-1A, Sspon.08G0009680-1A, Sspon.08G0009700-1P, Sspon.08G0017150-3D, Sspon.08G0009680-3C, Sspon.08G0009680-1P
